AGORA2 Paeniclostridium sordellii SSCC18838: Nucleotide interconversion
Organism: Paeniclostridium sordellii SSCC18838
44 reactions and 32 genes.
Reactions are grouped by the subsystem they have in other AGORA2 strains.

1. 2,3-Cyclic UMP 3-nucleotidohydrolase, EC 3.1.4.16
   2,3-cyclic UMP(1-) + Water -> 3-UMP(2-) + proton  (cytoplasm)
   Genes: Paeniclostridium_sordellii_SSCC18838__.RAST.CDS.1893 or Paeniclostridium_sordellii_SSCC18838__.RAST.CDS.1894 or Paeniclostridium_sordellii_SSCC18838__.RAST.CDS.1669

2. 2,3-Cyclic CMP 3-nucleotidohydrolase, EC 3.1.4.16
   2,3-Cyclic CMP + Water -> 3-cmp + proton  (cytoplasm)
   Genes: Paeniclostridium_sordellii_SSCC18838__.RAST.CDS.1894 or Paeniclostridium_sordellii_SSCC18838__.RAST.CDS.1893 or Paeniclostridium_sordellii_SSCC18838__.RAST.CDS.1669

3. 2,3-Cyclic AMP 3-nucleotidohydrolase, EC 3.1.4.16
   2,3-Cyclic AMP + Water -> 3-AMP(2-) + proton  (cytoplasm)
   Genes: Paeniclostridium_sordellii_SSCC18838__.RAST.CDS.1894 or Paeniclostridium_sordellii_SSCC18838__.RAST.CDS.1893 or Paeniclostridium_sordellii_SSCC18838__.RAST.CDS.1669

4. 2,3-Cyclic GMP 3-nucleotidohydrolase, EC 3.1.4.16
   2,3-Cyclic GMP + Water -> 3-GMP + proton  (cytoplasm)
   Genes: Paeniclostridium_sordellii_SSCC18838__.RAST.CDS.1893 or Paeniclostridium_sordellii_SSCC18838__.RAST.CDS.1894 or Paeniclostridium_sordellii_SSCC18838__.RAST.CDS.1669

5. Adenylate Kinase, EC 2.7.4.3
   AMP + ATP <-> 2 ADP  (cytoplasm)
   Genes: Paeniclostridium_sordellii_SSCC18838__.RAST.CDS.43

6. adenylate kinase (Inorganic triphosphate), EC 2.7.4.3
   AMP + triphosphate(5-) <-> ADP + Diphosphate  (cytoplasm)
   Genes: Paeniclostridium_sordellii_SSCC18838__.RAST.CDS.43

7. ADPribose Diphosphatase, EC 3.6.1.13
   ADPribose + Water -> AMP + 2 proton + alpha-D-Ribose 5-phosphate  (cytoplasm)
   Genes: Paeniclostridium_sordellii_SSCC18838__.RAST.CDS.562

8. Adenylosuccinate Synthase, EC 6.3.4.4
   L-aspartate + GTP + IMP -> N6-(1,2-Dicarboxyethyl)-AMP + GDP + 2 proton + hydrogenphosphate  (cytoplasm)
   Genes: Paeniclostridium_sordellii_SSCC18838__.RAST.CDS.3153

9. 3, 5-Bisphosphate Nucleotidase, EC 3.1.3.7, 3.1.3.97
   Water + adenosine 3,5-bismonophosphate(4-) -> AMP + hydrogenphosphate  (cytoplasm)

10. ATPcytidine 5-Phosphotransferase, EC 2.7.1.213, 2.7.1.48
   ATP + Cytidine -> ADP + CMP + proton  (cytoplasm)
   Genes: Paeniclostridium_sordellii_SSCC18838__.RAST.CDS.553 or Paeniclostridium_sordellii_SSCC18838__.RAST.CDS.2952

11. cytidine kinase (GTP), EC 2.7.1.213, 2.7.1.48
   Cytidine + GTP -> CMP + GDP + proton  (cytoplasm)
   Genes: Paeniclostridium_sordellii_SSCC18838__.RAST.CDS.553 or Paeniclostridium_sordellii_SSCC18838__.RAST.CDS.2952

12. ITPcytidine 5-phosphotransferase, EC 2.7.4.14
   Cytidine + ITP(3-) -> CMP + proton + IDP(3-)  (cytoplasm)
   Genes: Paeniclostridium_sordellii_SSCC18838__.RAST.CDS.934

13. Cytidylate Kinase (CMP), EC 2.7.4.14, 2.7.4.25
   ATP + CMP <-> ADP + CDP  (cytoplasm)
   Genes: Paeniclostridium_sordellii_SSCC18838__.RAST.CDS.934

14. Nucleoside-Diphosphate Kinase (ATP:CDP), EC 2.7.4.6
   ATP + CDP <-> ADP + CTP  (cytoplasm)

15. ribonucleoside-triphosphate reductase (CTP), EC 1.17.4.2
   CTP + Reduced thioredoxin -> dCTP + Water + Oxidized thioredoxin  (cytoplasm)
   Genes: Paeniclostridium_sordellii_SSCC18838__.RAST.CDS.2640 or Paeniclostridium_sordellii_SSCC18838__.RAST.CDS.2312

16. Ribonucleoside-Diphosphate Reductase (CDP), EC 1.17.4.1
   CDP + Reduced thioredoxin -> dCDP + Water + Oxidized thioredoxin  (cytoplasm)
   Genes: Paeniclostridium_sordellii_SSCC18838__.RAST.CDS.927 and Paeniclostridium_sordellii_SSCC18838__.RAST.CDS.926 and unknown gene

17. Cytidylate Kinase (dCMP), EC 2.7.4.13, 2.7.4.14, 2.7.4.25
   ATP + dCMP <-> ADP + dCDP  (cytoplasm)
   Genes: Paeniclostridium_sordellii_SSCC18838__.RAST.CDS.934

18. Deoxyadenosine Deaminase, EC 3.5.4.4
   2-deoxyadenosine + Water + proton -> Deoxyinosine + Ammonium  (cytoplasm)
   Genes: Paeniclostridium_sordellii_SSCC18838__.RAST.CDS.847 or Paeniclostridium_sordellii_SSCC18838__.RAST.CDS.1317

19. Deoxyadenosine Kinase, EC 2.7.1.145, 2.7.1.74, 2.7.1.76
   ATP + 2-deoxyadenosine -> ADP + dAMP(2-) + proton  (cytoplasm)
   Genes: (Paeniclostridium_sordellii_SSCC18838__.RAST.CDS.3058 or Paeniclostridium_sordellii_SSCC18838__.RAST.CDS.3059) and (Paeniclostridium_sordellii_SSCC18838__.RAST.CDS.3058 or Paeniclostridium_sordellii_SSCC18838__.RAST.CDS.3059)

20. ATP:AMP Phosphotransferase Ec:2.7.4.11
   ATP + dAMP(2-) <-> ADP + dADP  (cytoplasm)
   Genes: Paeniclostridium_sordellii_SSCC18838__.RAST.CDS.43

21. guanylate kinase (GMPdATP), EC 2.7.4.8
   dATP + GMP <-> dADP + GDP  (cytoplasm)
   Genes: Paeniclostridium_sordellii_SSCC18838__.RAST.CDS.624

22. Deoxyuridine Kinase (ATP:Deoxyuridine), EC 2.7.1.145, 2.7.1.21
   ATP + Deoxyuridine -> ADP + dUMP + proton  (cytoplasm)
   Genes: Paeniclostridium_sordellii_SSCC18838__.RAST.CDS.3283

23. Deoxyuridine Phosphorylase, EC 2.4.2.1, 2.4.2.2, 2.4.2.3, 2.4.2.4
   Deoxyuridine + hydrogenphosphate <-> 2-Deoxy-D-ribose 1-phosphate + uracil  (cytoplasm)
   Genes: Paeniclostridium_sordellii_SSCC18838__.RAST.CDS.958 or Paeniclostridium_sordellii_SSCC18838__.RAST.CDS.1910 or Paeniclostridium_sordellii_SSCC18838__.RAST.CDS.558 or Paeniclostridium_sordellii_SSCC18838__.RAST.CDS.368 or Paeniclostridium_sordellii_SSCC18838__.RAST.CDS.959 or Paeniclostridium_sordellii_SSCC18838__.RAST.CDS.557 or Paeniclostridium_sordellii_SSCC18838__.RAST.CDS.366

24. IMP Dehydrogenase, EC 1.1.1.205
   Water + IMP + Nicotinamide adenine dinucleotide -> proton + Nicotinamide adenine dinucleotide - reduced + Xanthosine 5-phosphate  (cytoplasm)
   Genes: Paeniclostridium_sordellii_SSCC18838__.RAST.CDS.3302 or Paeniclostridium_sordellii_SSCC18838__.RAST.CDS.1464 or Paeniclostridium_sordellii_SSCC18838__.RAST.CDS.3050

25. GMP Synthase, EC 6.3.5.2
   ATP + L-glutamine + Water + Xanthosine 5-phosphate -> AMP + L-glutamate + GMP + 2 proton + Diphosphate  (cytoplasm)
   Genes: Paeniclostridium_sordellii_SSCC18838__.RAST.CDS.3049

26. Guanylate Kinase (GMP:ATP), EC 2.7.4.8
   ATP + GMP <-> ADP + GDP  (cytoplasm)
   Genes: Paeniclostridium_sordellii_SSCC18838__.RAST.CDS.624

27. Nucleoside-Diphosphate Kinase (ATP:GDP), EC 2.7.4.6
   ATP + GDP <-> ADP + GTP  (cytoplasm)

28. Nucleoside-Diphosphate Kinase (ATP:UDP), EC 2.7.4.6
   ATP + UDP <-> ADP + UTP  (cytoplasm)

29. UTPcytidine 5-phosphotransferase, EC 2.7.1.48
   Cytidine + UTP -> CMP + proton + UDP  (cytoplasm)
   Genes: Paeniclostridium_sordellii_SSCC18838__.RAST.CDS.553 or Paeniclostridium_sordellii_SSCC18838__.RAST.CDS.2952

30. ribonucleoside-triphosphate reductase (UTP), EC 1.17.4.2
   Reduced thioredoxin + UTP -> dUTP + Water + Oxidized thioredoxin  (cytoplasm)
   Genes: Paeniclostridium_sordellii_SSCC18838__.RAST.CDS.2312 or Paeniclostridium_sordellii_SSCC18838__.RAST.CDS.2640

31. Purine-Nucleoside Phosphorylase (Adenosine), EC 2.4.2.1
   Adenosine + hydrogenphosphate <-> Adenine + alpha-D-Ribose 1-phosphate  (cytoplasm)
   Genes: Paeniclostridium_sordellii_SSCC18838__.RAST.CDS.368 or Paeniclostridium_sordellii_SSCC18838__.RAST.CDS.959 or Paeniclostridium_sordellii_SSCC18838__.RAST.CDS.958 or Paeniclostridium_sordellii_SSCC18838__.RAST.CDS.1910 or Paeniclostridium_sordellii_SSCC18838__.RAST.CDS.558

32. adenine deaminase, EC 3.5.4.2
   Adenine + Water + proton -> Hypoxanthine + Ammonium  (cytoplasm)
   Genes: Paeniclostridium_sordellii_SSCC18838__.RAST.CDS.175

33. Purine-Nucleoside Phosphorylase (Xanthosine), EC 2.4.2.-, 2.4.2.1
   hydrogenphosphate + xanthosine <-> alpha-D-Ribose 1-phosphate + Xanthine  (cytoplasm)
   Genes: Paeniclostridium_sordellii_SSCC18838__.RAST.CDS.1910 or Paeniclostridium_sordellii_SSCC18838__.RAST.CDS.958 or Paeniclostridium_sordellii_SSCC18838__.RAST.CDS.558 or Paeniclostridium_sordellii_SSCC18838__.RAST.CDS.368 or Paeniclostridium_sordellii_SSCC18838__.RAST.CDS.959

34. Ribonucleoside-Diphosphate Reductase (ADP), EC 1.17.4.1
   ADP + Reduced thioredoxin -> dADP + Water + Oxidized thioredoxin  (cytoplasm)
   Genes: unknown gene and Paeniclostridium_sordellii_SSCC18838__.RAST.CDS.926 and Paeniclostridium_sordellii_SSCC18838__.RAST.CDS.927

35. Ribonucleoside-Diphosphate Reductase (GDP), EC 1.17.4.1
   GDP + Reduced thioredoxin -> dGDP + Water + Oxidized thioredoxin  (cytoplasm)
   Genes: unknown gene and Paeniclostridium_sordellii_SSCC18838__.RAST.CDS.926 and Paeniclostridium_sordellii_SSCC18838__.RAST.CDS.927

36. Deoxyguanylate Kinase (dGMP:ATP), EC 2.7.4.12, 2.7.4.13, 2.7.4.8
   ATP + dGMP <-> ADP + dGDP  (cytoplasm)
   Genes: Paeniclostridium_sordellii_SSCC18838__.RAST.CDS.624

37. Ribonucleoside-Diphosphate Reductase (UDP), EC 1.17.4.1
   Reduced thioredoxin + UDP -> dUDP + Water + Oxidized thioredoxin  (cytoplasm)
   Genes: unknown gene and Paeniclostridium_sordellii_SSCC18838__.RAST.CDS.926 and Paeniclostridium_sordellii_SSCC18838__.RAST.CDS.927

38. ribonucleoside-triphosphate reductase (ATP), EC 1.17.4.2
   ATP + Reduced thioredoxin -> dATP + Water + Oxidized thioredoxin  (cytoplasm)
   Genes: Paeniclostridium_sordellii_SSCC18838__.RAST.CDS.2312 or Paeniclostridium_sordellii_SSCC18838__.RAST.CDS.2640

39. ribonucleoside-triphosphate reductase (GTP), EC 1.17.4.2
   GTP + Reduced thioredoxin -> dGTP + Water + Oxidized thioredoxin  (cytoplasm)
   Genes: Paeniclostridium_sordellii_SSCC18838__.RAST.CDS.2312 or Paeniclostridium_sordellii_SSCC18838__.RAST.CDS.2640

40. Thymidine Kinase (ATP:Thymidine), EC 2.7.1.145, 2.7.1.21
   ATP + Thymidine -> ADP + dTMP + proton  (cytoplasm)
   Genes: Paeniclostridium_sordellii_SSCC18838__.RAST.CDS.3283

41. DTMP Kinase, EC 2.7.4.12, 2.7.4.13, 2.7.4.9
   ATP + dTMP -> ADP + dTDP  (cytoplasm)
   Genes: Paeniclostridium_sordellii_SSCC18838__.RAST.CDS.3224

42. Nucleoside-Diphosphate Kinase (ATP:dTDP), EC 2.7.4.6
   ATP + dTDP <-> ADP + dTTP  (cytoplasm)

43. UMP Kinase, EC 2.7.4.14, 2.7.4.22, 2.7.4.4
   ATP + UMP <-> ADP + UDP  (cytoplasm)

44. ATP:Deoxyguanosine 5-Phosphotransferase, EC 2.7.1.113
   ATP + Deoxyguanosine -> ADP + dGMP + proton  (cytoplasm)
   Genes: (Paeniclostridium_sordellii_SSCC18838__.RAST.CDS.3058 or Paeniclostridium_sordellii_SSCC18838__.RAST.CDS.3059) and (Paeniclostridium_sordellii_SSCC18838__.RAST.CDS.3058 or Paeniclostridium_sordellii_SSCC18838__.RAST.CDS.3059)